One subsystem of EMBL GEMs Clostridium grantii DSM 8605, a genome-scale metabolic model of Clostridium grantii DSM 8605: 78 reactions and 92 genes.
The model file names no subsystems; reactions are grouped by the subsystem or pathway that their identifiers have in BiGG, VMH, KEGG or MetaCyc, so a group may be only a fragment of its pathway.

reaction | equation | compartment | EC | gene rule | PMID
Alcohol dehydrogenase (glycerol) | D-Glyceraldehyde + H+ + NADH ⇌ Glycerol + NAD+ | cytosol | 1.1.1.72 | WP_073340127.1 | -
Glycerol dehydrogenase | Glycerol + NAD+ → Dihydroxyacetone + H+ + NADH | cytosol | 1.1.1.6 | WP_073336104.1 | -
Glycerol kinase | ATP + Glycerol → ADP + Glycerol 3-phosphate + H+ | cytosol | 2.7.1.30 | WP_073336088.1 | -
Glycerol-3-phosphate dehydrogenase (NADP) | Glycerol 3-phosphate + NADP+ ⇌ Dihydroxyacetone phosphate + H+ + NADPH | cytosol | 1.1.1.94 | WP_073336194.1 | -
Rhamnulose-1-phosphate aldolase | L-Rhamnulose 1-phosphate ⇌ Dihydroxyacetone phosphate + L-Lactaldehyde | cytosol | 4.1.2.19 | - | -
Tagatose-bisphosphate aldolase | D-Tagatose 1,6-biphosphate ⇌ Dihydroxyacetone phosphate + Glyceraldehyde 3-phosphate | cytosol | 4.1.2.40 | WP_073337844.1 and WP_073337847.1 | -
Lactaldehyde dehydrogenase | H2O + L-Lactaldehyde + NAD+ → 2 H+ + L-Lactate + NADH | cytosol | 1.2.1.22 | WP_073337873.1 | -
Lacaldehyde reductase (S-propane-1,2-diol forming) | H+ + L-Lactaldehyde + NADH ⇌ (S)-Propane-1,2-diol + NAD+ | cytosol | 1.1.1.77 | WP_073339583.1 or WP_073340127.1 | -
Propanediol dehydratase | (S)-Propane-1,2-diol → H2O + Propanal | cytosol | 4.2.1.28 | WP_073337414.1 and WP_073337415.1 and WP_073337416.1 | -
Glycerol-3-phosphatase | Glycerol 3-phosphate + H2O → Glycerol + Phosphate | cytosol | 3.1.3.21 | WP_073338215.1 or WP_073339066.1 | -
Alcohol dehydrogenase (butanol) | NAD+ + Butanol ⇌ Butanal + H+ + NADH | cytosol | 1.1.1, 1.1.1.- | WP_073338272.1 or WP_073340127.1 | -
Altronate hydrolase | D-Altronate → 2-Dehydro-3-deoxy-D-gluconate + H2O | cytosol | 4.2.1.7 | WP_073337850.1 | -
2-dehydro-3-deoxygluconokinase | 2-Dehydro-3-deoxy-D-gluconate + ATP → 2-Dehydro-3-deoxy-D-gluconate 6-phosphate + ADP + H+ | cytosol | 2.7.1.45 | WP_073338318.1 or WP_073338858.1 | -
N-acetyl-D-mannosamine kinase | N-Acetyl-D-mannosamine + ATP → N-Acetyl-D-mannosamine 6-phosphate + ADP + H+ | cytosol | 2.7.1.60 | WP_073336658.1 | -
N-acetylmannosamine 6-phosphate epimerase | N-Acetyl-D-mannosamine 6-phosphate ⇌ N-Acetyl-D-glucosamine 6-phosphate | cytosol | 5.1.3.9 | - | -
L-fucose isomerase | D Arabinose ⇌ D-Ribulose | cytosol | 5.3.1.3 | WP_073338674.1 | -
L-arabinose isomerase | L-Arabinose ⇌ L-Ribulose | cytosol | 5.3.1.4 | - | -
L-ribulokinase (L-ribulose) | ATP + L-Ribulose → ADP + H+ + L-Ribulose 5-phosphate | cytosol | 2.7.1.16 | WP_073337845.1 | -
L-ribulose-phosphate 4-epimerase | L-Ribulose 5-phosphate ⇌ D-Xylulose 5-phosphate | cytosol | 5.1.3.4 | WP_073340108.1 | -
Arginine deiminase | L-Arginine + H2O → L-Citrulline + Ammonium | cytosol | 3.5.3.6 | WP_073338004.1 or WP_073340684.1 | -
3,5-cyclic-nucleotide phosphodiesterase | H2O + Cyclic diguanosine monophosphate → H+ + 5-Phosphoguanylyl(3->5)guanosine | cytosol | - | WP_073337472.1 or WP_073338394.1 or WP_073338426.1 or WP_073338617.1 or WP_073338914.1 or WP_073339140.1 or WP_073339449.1 or WP_073340778.1 | -
2,4-dihydroxyhept-2-ene-1,7-dioic acid aldolase | 2,4-Dihydroxyhept-2-enedioate → Pyruvate + Succinic semialdehyde | cytosol | 4.1.2.52 | - | -
Methylisocitrate lyase | Methylisocitrate ⇌ Pyruvate + Succinate | cytosol | 4.1.3.30 | - | -
3-oxoacid CoA-transferase (Succinyl-CoA: 3-methylbutanoate) | Succinyl-CoA + 3-Methylbutanoic acid ⇌ Succinate + Isovaleryl-CoA | cytosol | - | WP_073337146.1 | -
4-methyl-2-oxopentaoate dehydrogenase (ferredoxin) | 4-Methyl-2-oxopentanoate + CoA + Ferredoxin (oxidized form 4:2) ⇌ CO2 + H+ + Isovaleryl-CoA + Ferredoxin (reduced form 4:2) | cytosol | - | WP_073337761.1 and WP_073337762.1 and WP_073337763.1 and WP_073337764.1 | -
Pyruvate synthase | 2-Oxobutanoate + CoA + Ferredoxin (oxidized form 4:2) ⇌ CO2 + H+ + Propanoyl-CoA + Ferredoxin (reduced form 4:2) | cytosol | - | WP_073337761.1 and WP_073337762.1 and WP_073337763.1 and WP_073337764.1 | -
3-methyl-2-oxobutanoate dehydrogenase (ferredoxin) | 3-Methyl-2-oxobutanoate + CoA + Ferredoxin (oxidized form 4:2) ⇌ CO2 + H+ + Isobutyryl-CoA + Ferredoxin (reduced form 4:2) | cytosol | - | WP_073337761.1 and WP_073337762.1 and WP_073337763.1 and WP_073337764.1 | -
3-methyl-2-oxopentanoate dehydrogenase (ferredoxin) | (S)-3-Methyl-2-oxopentanoate + CoA + Ferredoxin (oxidized form 4:2) ⇌ CO2 + H+ + 2-Methylbutanoyl-CoA + Ferredoxin (reduced form 4:2) | cytosol | - | WP_073337761.1 and WP_073337762.1 and WP_073337763.1 and WP_073337764.1 | -
2-methylcitrate synthase | H2O + Oxaloacetate + Propanoyl-CoA → 2-Methylcitrate + CoA + H+ | cytosol | 2.3.3.5 | WP_073340159.1 | -
Phosphate acetyltransferase | Phosphate + Propanoyl-CoA → CoA + Propanoyl phosphate | cytosol | 2.3.1.8 | WP_073336254.1 | -
Propionate kinase | ADP + Propanoyl phosphate ⇌ ATP + Propionate (n-C3:0) | cytosol | 2.7.2.15 | WP_073336256.1 | -
Deoxyribokinase | ATP + Deoxyribose → 2-Deoxy-D-ribose 5-phosphate + ADP + H+ | cytosol | 2.7.1.15 | WP_073338095.1 | -
Deoxyribose-phosphate aldolase | 2-Deoxy-D-ribose 5-phosphate → Acetaldehyde + Glyceraldehyde 3-phosphate | cytosol | 4.1.2.4 | WP_073335972.1 | -
Aldehyde dehydrogenase (acetaldehyde, NAD) | Acetaldehyde + H2O + NAD+ → Acetate + 2 H+ + NADH | cytosol | 1.2.1.5 | WP_073338810.1 | -
Formyl-CoA Transferase | Formyl-CoA + Oxalate ⇌ Formate + Oxalyl-CoA | cytosol | 2.8.3.16 | WP_073339016.1 | -
Fructose-1-phosphate kinase | ATP + D-Fructose 1-phosphate → ADP + D-Fructose 1,6-bisphosphate + H+ | cytosol | 2.7.1.56 | WP_073338323.1 | -
A-galactosidase (melibiose) | H2O + Melibiose → D-Galactose + D-Glucose | cytosol | 3.2.1.22 | WP_073337692.1 or WP_073337996.1 or WP_073339136.1 or WP_084133640.1 | -
Galactokinase | ATP + D-Galactose ⇌ ADP + Alpha-D-Galactose 1-phosphate + H+ | cytosol | 2.7.1.6 | WP_084133652.1 | -
Xylose isomerase | D-Glucose ⇌ D-Fructose | cytosol | 5.3.1.5 | WP_073339909.1 | -
Hexokinase (D-fructose:ATP) | ATP + D-Fructose → ADP + D-Fructose 6-phosphate + H+ | cytosol | 2.7.1.4 | WP_073336963.1 | -
D-fructose 6-phosphate phosphatase | D-Fructose 6-phosphate + H2O → D-Fructose + Phosphate | cytosol | - | WP_073338215.1 or WP_073339066.1 | -
Mannose-6-phosphate isomerase | D-Mannose 6-phosphate ⇌ D-Fructose 6-phosphate | cytosol | 5.3.1.8 | WP_073337337.1 or WP_073337686.1 or WP_073338105.1 or WP_073338238.1 | -
Galactitol-1-phosphate dehydrogenase | Galactitol 1-phosphate + NAD+ ⇌ H+ + NADH + D-Tagatose 6-phosphate | cytosol | 1.1.1.251, 1.1.1. | WP_073337846.1 or WP_073338193.1 | -
Phosphofructokinase | ATP + D-Tagatose 6-phosphate → ADP + H+ + D-Tagatose 1,6-biphosphate | cytosol | 2.7.1.56 | WP_073337912.1 or (WP_073337844.1 and WP_073337847.1) | -
Glucuronate isomerase (D-glucuronate) | D-Glucuronate ⇌ D-Fructuronate | cytosol | 5.3.1.12 | WP_073339724.1 | -
Mannonate oxidoreductase | D-Mannonate + NAD+ ⇌ D-Fructuronate + H+ + NADH | cytosol | 1.1.1.57 | WP_073339727.1 | -
Glucuronate isomerase (D-galacturonate) | D-Galacturonate ⇌ D-Tagaturonate | cytosol | 5.3.1.12 | WP_073339724.1 | -
Tagaturonate reductase | D-Altronate + NAD+ ⇌ H+ + NADH + D-Tagaturonate | cytosol | 1.1.1.58 | - | -
3-hydroxyadipyl-CoA dehydrogenase (NAD+) | (3S)-3-Hydroxyadipyl-CoA + NAD+ ⇌ H+ + NADH + 3-Oxoadipyl-CoA | cytosol | 1.1.1.35 | - | -
Hydroxypyruvate reductase (NADH) | H+ + Hydroxypyruvate + NADH → (R)-Glycerate + NAD+ | cytosol | 1.1.1.81 | WP_073337491.1 or WP_073337976.1 or WP_084133667.1 | -
Ketoinositol reductase | Myo-Inositol + NADP+ ⇌ H+ + NADPH + 2-Inosose | cytosol | - | WP_073337385.1 or WP_084133655.1 | -
B-galactosidase | H2O + Lactose → D-Galactose + D-Glucose | cytosol | 3.2.1.23 | WP_073335895.1 or WP_073337390.1 or WP_073339073.1 | -
Lyxose isomerase | L-Lyxose → L-Xylulose | cytosol | 5.3.1.- | WP_073337583.1 | -
L-xylulokinase | ATP + L-Xylulose → ADP + H+ + L-Xylulose 5-phosphate | cytosol | 2.7.1.53 | - | -
L-xylulose 5-phosphate 3-epimerase | L-Xylulose 5-phosphate → L-Ribulose 5-phosphate | cytosol | 5.1.3.22 | WP_073340106.1 or WP_073340108.1 | -
2-O-alpha-mannosyl-6-phosphate-D-glycerate hydrolase | H2O + 2(alpha-D-Mannosyl-6-phosphate)-D-glycerate → (R)-Glycerate + D-Mannose 6-phosphate | cytosol | 3.2.1.170 | WP_073338212.1 | -
Mannose 6-phosphate phosphatase | H2O + D-Mannose 6-phosphate → D-Mannose + Phosphate | cytosol | - | WP_073338215.1 or WP_073339066.1 | -
Hexokinase (D-mannose:ATP) | ATP + D-Mannose → ADP + H+ + D-Mannose 6-phosphate | cytosol | 2.7.1.7 | - | -
Phosphomannomutase | D-Mannose 1-phosphate ⇌ D-Mannose 6-phosphate | cytosol | 5.4.2.8 | WP_073337344.1 or WP_073338105.1 | -
Maltodextrin glucosidase (maltoheptaose) | H2O + Maltoheptaose → D-Glucose + Maltohexaose | cytosol | 3.2.1.20 | WP_073337996.1 or WP_073338290.1 | -
Maltodextrin glucosidase (maltohexaose) | H2O + Maltohexaose → D-Glucose + Maltopentaose | cytosol | 3.2.1.20 | WP_073337996.1 or WP_073338290.1 | -
Maltodextrin glucosidase (maltopentaose) | H2O + Maltopentaose → D-Glucose + Maltotetraose | cytosol | 3.2.1.74 | WP_073337996.1 or WP_073338290.1 | -
Maltodextrin glucosidase (maltotetraose) | H2O + Maltotetraose → D-Glucose + Maltotriose | cytosol | - | WP_073337996.1 or WP_073338290.1 | -
Maltodextrin glucosidase (maltotriose) | H2O + Maltotriose → D-Glucose + Maltose | cytosol | 3.2.1.20 | WP_073337996.1 or WP_073338290.1 | -
D-mannonate hydrolyase | D-Mannonate → 2-Dehydro-3-deoxy-D-gluconate + H2O | cytosol | 4.2.1.8 | WP_073339725.1 | -
2-Oxobutanoate formate lyase | 2-Oxobutanoate + CoA → Formate + Propanoyl-CoA | cytosol | 2.3.1.54 | WP_073336043.1 or (WP_073336041.1 and WP_073336043.1) or (WP_073339116.1 and WP_073339117.1) | -
Phosphoglycolate phosphatase | 2-Phosphoglycolate + H2O → Glycolate + Phosphate | cytosol | 3.1.3.18 | WP_073339762.1 or WP_073339946.1 or WP_084133388.1 or WP_084133464.1 | -
Phosphoglucomutase | D-Glucose 1-phosphate ⇌ D-Glucose 6-phosphate | cytosol | 5.4.2.5 | WP_073337000.1 | -
Alpha,alpha-trehalose-phosphate synthase (UDP-forming) | D-Glucose 6-phosphate + UDPglucose → H+ + Alpha,alpha'-Trehalose 6-phosphate + UDP | cytosol | 2.4.1.15 | - | -
Trehalose-6-phosphate hydrolase | H2O + Alpha,alpha'-Trehalose 6-phosphate → D-Glucose 6-phosphate + D-Glucose | cytosol | 3.2.1.93 | WP_073338290.1 | -
L-rhamnose isomerase | L-Rhamnose ⇌ L-Rhamnulose | cytosol | 5.3.1.14 | WP_073337583.1 | -
Rhamnulokinase | ATP + L-Rhamnulose → ADP + H+ + L-Rhamnulose 1-phosphate | cytosol | 2.7.1.5 | WP_073337411.1 | -
Sucrose hydrolyzing enzyme | H2O + Sucrose → D-Fructose + D-Glucose | cytosol | 3.2.1.48 | WP_073338290.1 | -
UDPglucose 4-epimerase | UDPglucose ⇌ UDPgalactose | cytosol | 5.1.3.2 | WP_073337043.1 or WP_073337570.1 or WP_073338793.1 or WP_073338961.1 or WP_073338962.1 or WP_073340129.1 | -
Xylose isomerase | D-Xylose ⇌ D-Xylulose | cytosol | 5.3.1.5 | WP_073339909.1 | -
Xylulokinase | ATP + D-Xylulose → ADP + H+ + D-Xylulose 5-phosphate | cytosol | 2.7.1.17 | WP_073339087.1 or WP_073339914.1 | -
Ribose 5-phosphate phosphatase | H2O + Alpha-D-Ribose 5-phosphate → Phosphate + D-Ribose | cytosol | - | WP_073338215.1 or WP_073339066.1 | -
Ribokinase | ATP + D-Ribose → ADP + H+ + Alpha-D-Ribose 5-phosphate | cytosol | 2.7.1.15 | WP_073338095.1 | -

Genes: WP_073340127.1, WP_073338272.1, WP_073338810.1, WP_073337850.1, WP_073336658.1, WP_073338674.1, WP_073338004.1, WP_073340684.1, WP_073337472.1, WP_073338394.1, WP_073338426.1, WP_073338617.1, WP_073338914.1, WP_073339140.1, WP_073339449.1, WP_073340778.1, WP_073338318.1, WP_073338858.1, WP_073338095.1, WP_073335972.1, WP_073338215.1, WP_073339066.1, WP_073339016.1, WP_073338323.1, WP_073336194.1, WP_084133652.1, WP_073337692.1, WP_073337996.1, WP_073339136.1, WP_084133640.1, WP_073337846.1, WP_073338193.1, WP_073336104.1, WP_073336088.1, WP_073339724.1, WP_073336963.1, WP_073337491.1, WP_073337976.1, WP_084133667.1, WP_073337385.1, WP_084133655.1, WP_073335895.1, WP_073337390.1, WP_073339073.1, WP_073337873.1, WP_073339583.1, WP_073337583.1, WP_073337337.1, WP_073337686.1, WP_073338105.1, WP_073338238.1, WP_073339727.1, WP_073338212.1, WP_073340159.1, WP_073338290.1, WP_073339725.1, WP_073336043.1, WP_073336041.1, WP_073339116.1, WP_073339117.1, WP_073337146.1, WP_073337912.1, WP_073337844.1, WP_073337847.1, WP_073339762.1, WP_073339946.1, WP_084133388.1, WP_084133464.1, WP_073337000.1, WP_073337344.1, WP_073337761.1, WP_073337762.1, WP_073337763.1, WP_073337764.1, WP_073336256.1, WP_073337414.1, WP_073337415.1, WP_073337416.1, WP_073336254.1, WP_073337845.1, WP_073340108.1, WP_073337411.1, WP_073337043.1, WP_073337570.1, WP_073338793.1, WP_073338961.1, WP_073338962.1, WP_073340129.1, WP_073340106.1, WP_073339909.1, WP_073339087.1, WP_073339914.1

Subsystem: Alternate Carbon Metabolism